Organism: Macaca mulatta

Ligands in cell-cell communication lists:
TNFRSF14: listed by ConnectomeDB2025; inferred from the human pair; PMID 15568026, 15647361, 34709351
VTCN1: listed by ConnectomeDB2025; inferred from the human pair; PMID 12796776

Receptor: BTLA